Organism: Pseudomonas aeruginosa PAO1, genome GCF_000006765.1 (Gammaproteobacteria); 4 of 10 orthologous groups of one pathway present.

- AcoB, Pyruvate/2-oxoglutarate/acetoin dehydrogenase complex, dehydrogenase (E1) component, beta subunit (COG0022; EC 1.2.4.1): PA2248 (NP_250938.1, 350 aa), PA3416 (NP_252106.1, 333 aa), PA4151 (NP_252840.1, 339 aa)
  N(6)-[(R)-lipoyl]-L-lysyl-[protein] + pyruvate + H(+) = N(6)-[(R)-S(8)-acetyldihydrolipoyl]-L-lysyl-[protein] + CO2
- AceF, Pyruvate/2-oxoglutarate dehydrogenase complex, dihydrolipoamide acyltransferase (E2) component (COG0508; EC 2.3.1.12): PA1586 (NP_250277.1, 409 aa), PA2249 (NP_250939.1, 428 aa), PA3415 (NP_252105.1, 370 aa), PA4152 (NP_252841.1, 370 aa), PA5016 (NP_253703.1, 547 aa)
  N(6)-[(R)-dihydrolipoyl]-L-lysyl-[protein] + acetyl-CoA = N(6)-[(R)-S(8)-acetyldihydrolipoyl]-L-lysyl-[protein] + CoA
- AcoA, TPP-dependent pyruvate or acetoin dehydrogenase subunit alpha (COG1071; EC 1.2.4.1): PA2247 (NP_250937.1, 410 aa), PA3417 (NP_252107.1, 365 aa), PA4150 (NP_252839.1, 324 aa)
  N(6)-[(R)-lipoyl]-L-lysyl-[protein] + pyruvate + H(+) = N(6)-[(R)-S(8)-acetyldihydrolipoyl]-L-lysyl-[protein] + CO2
- AceE, Pyruvate dehydrogenase complex, dehydrogenase (E1) component (COG2609; EC 1.2.4.1): PA5015 (NP_253702.1, 882 aa)
  N(6)-[(R)-lipoyl]-L-lysyl-[protein] + pyruvate + H(+) = N(6)-[(R)-S(8)-acetyldihydrolipoyl]-L-lysyl-[protein] + CO2
Not found in this genome: PorA (COG0674), PorB (COG1013), PorG (COG1014), PorD (COG1144), PflD (COG1882), PDC1 (COG3961)

Pathway or system: Pyruvate oxidation.
